Pentose phosphate pathway in Pontiella sulfatireligans

Class: Carbohydrate degradation. Proteins placed by automatic annotation (unreviewed entries).

Sub-pathway: D-ribulose 5-phosphate from D-glucose 6-phosphate (oxidative stage)
Step 1 of 3: glucose-6-phosphate dehydrogenase (NADP(+)) (EC 1.1.1.49); glucose-6-phosphate dehydrogenase [NAD(P)(+)] (EC 1.1.1.363). Genes: zwf (SCARR_03036, A0A6C2ULX7)
  D-glucose 6-phosphate + NADP(+) = 6-phospho-D-glucono-1,5-lactone + NADPH + H(+) [RHEA:15841]
Step 3 of 3: phosphogluconate dehydrogenase (NADP(+)-dependent, decarboxylating) (EC 1.1.1.44). Genes: gnd_2 (SCARR_05212, A0A6C2USJ7), gnd_1 (SCARR_05210, A0A6C2UVG8)
  6-phospho-D-gluconate + NADP(+) = D-ribulose 5-phosphate + CO2 + NADPH [RHEA:10116]
